Glutamicibacter_sp__S1_bc1__testmultiplegenomes_RAST_fbamodel_SEED_model (TheMEMOLab/SalmonMicrobialGenomeAtlas_SMGA): Glycolysis / Gluconeogenesis
Organism: Glutamicibacter sp.
17 reactions and 39 genes.
The model file names no subsystems; reactions are grouped by the subsystem or pathway that their identifiers have in BiGG, VMH, KEGG or MetaCyc, so a group may be only a fragment of its pathway.

1. GTP oxaloacetate carboxy lyase adding GTPphosphoenolpyruvate forming, EC 4.1.1.32
   Oxaloacetate + GTP -> CO2 + GDP + Phosphoenolpyruvate  (cytosol_0)
   Genes: Glutamicibacter_sp._S1_bc1__testmultiplegenomes.RAST.CDS.2486

2. ATP pyruvate 2 O phosphotransferase, EC 2.7.1.40
   ADP + Phosphoenolpyruvate + H+ -> ATP + Pyruvate  (cytosol_0)
   Genes: Glutamicibacter_sp._S1_bc1__testmultiplegenomes.RAST.CDS.399

3. (S)-Lactate:NAD+ oxidoreductase, EC 1.1.1.27
   NAD + L-Lactate <-> NADH + Pyruvate + H+  (cytosol_0)
   Genes: Glutamicibacter_sp._S1_bc1__testmultiplegenomes.RAST.CDS.1479

4. pyruvate thiamin diphosphate acetaldehydetransferase decarboxylating, EC 1.2.4.1, 2.2.1.6, 4.1.1.1
   Pyruvate + TPP + H+ -> CO2 + 2-Hydroxyethyl-ThPP  (cytosol_0)
   Genes: (Glutamicibacter_sp._S1_bc1__testmultiplegenomes.RAST.CDS.3503 and Glutamicibacter_sp._S1_bc1__testmultiplegenomes.RAST.CDS.3504) or Glutamicibacter_sp._S1_bc1__testmultiplegenomes.RAST.CDS.3042 or (Glutamicibacter_sp._S1_bc1__testmultiplegenomes.RAST.CDS.3669 or Glutamicibacter_sp._S1_bc1__testmultiplegenomes.RAST.CDS.3670)

5. 2-(alpha-Hydroxyethyl)thiamine diphosphate:lipoamide, EC 1.2.4.1
   Lipoamide + 2-Hydroxyethyl-ThPP -> TPP + S-Acetyldihydrolipoamide  (cytosol_0)
   Genes: Glutamicibacter_sp._S1_bc1__testmultiplegenomes.RAST.CDS.3042 or (Glutamicibacter_sp._S1_bc1__testmultiplegenomes.RAST.CDS.3669 or Glutamicibacter_sp._S1_bc1__testmultiplegenomes.RAST.CDS.3670)

6. acetyl-CoA:enzyme N6-(dihydrolipoyl)lysine S-acetyltransferase, EC 2.3.1.12
   CoA + S-Acetyldihydrolipoamide -> Acetyl-CoA + Dihydrolipoamide  (cytosol_0)
   Genes: Glutamicibacter_sp._S1_bc1__testmultiplegenomes.RAST.CDS.3044 or Glutamicibacter_sp._S1_bc1__testmultiplegenomes.RAST.CDS.490

7. 2 phospho D glycerate hydro lyase phosphoenolpyruvate forming, EC 4.2.1.11
   2-Phospho-D-glycerate <-> H2O + Phosphoenolpyruvate  (cytosol_0)
   Genes: Glutamicibacter_sp._S1_bc1__testmultiplegenomes.RAST.CDS.2724

8. beta-D-Glucose 6-phosphate ketol-isomerase, EC 5.3.1.9
   beta-D-Glucose 6-phosphate <-> D-fructose-6-phosphate  (cytosol_0)
   Genes: Glutamicibacter_sp._S1_bc1__testmultiplegenomes.RAST.CDS.343

9. 2-Phospho-D-glycerate 2,3-phosphomutase, EC 5.4.2.1, 5.4.2.11, 5.4.2.12
   2-Phospho-D-glycerate <-> 3-Phosphoglycerate  (cytosol_0)
   Genes: Glutamicibacter_sp._S1_bc1__testmultiplegenomes.RAST.CDS.2513

10. ATP:3-phospho-D-glycerate 1-phosphotransferase, EC 2.7.2.3
   ATP + 3-Phosphoglycerate <-> ADP + 1,3-Bisphospho-D-glycerate  (cytosol_0)
   Genes: Glutamicibacter_sp._S1_bc1__testmultiplegenomes.RAST.CDS.353

11. D-Glyceraldehyde-3-phosphate:NAD+ oxidoreductase(phosphorylating), EC 1.2.1.12, 1.2.1.59
   NAD + Phosphate + Glyceraldehyde3-phosphate <-> NADH + H+ + 1,3-Bisphospho-D-glycerate  (cytosol_0)
   Genes: Glutamicibacter_sp._S1_bc1__testmultiplegenomes.RAST.CDS.354

12. D-Glyceraldehyde-3-phosphate:NADP+ oxidoreductase(phosphorylating), EC 1.2.1.13, 1.2.1.59
   NADPH + H+ + 1,3-Bisphospho-D-glycerate -> NADP + Phosphate + Glyceraldehyde3-phosphate  (cytosol_0)
   Genes: Glutamicibacter_sp._S1_bc1__testmultiplegenomes.RAST.CDS.3709

13. D glyceraldehyde 3 phosphate aldose ketose isomerase, EC 5.3.1.1
   Glyceraldehyde3-phosphate <-> Glycerone-phosphate  (cytosol_0)
   Genes: Glutamicibacter_sp._S1_bc1__testmultiplegenomes.RAST.CDS.1900 or (Glutamicibacter_sp._S1_bc1__testmultiplegenomes.RAST.CDS.1503 or Glutamicibacter_sp._S1_bc1__testmultiplegenomes.RAST.CDS.352)

14. Ethanol:NAD+ oxidoreductase, EC 1.1.1.1, 1.1.1.71
   NAD + Ethanol <-> NADH + H+ + Acetaldehyde  (cytosol_0)
   Genes: Glutamicibacter_sp._S1_bc1__testmultiplegenomes.RAST.CDS.2123 or Glutamicibacter_sp._S1_bc1__testmultiplegenomes.RAST.CDS.1144 or Glutamicibacter_sp._S1_bc1__testmultiplegenomes.RAST.CDS.3132 or Glutamicibacter_sp._S1_bc1__testmultiplegenomes.RAST.CDS.1789 or Glutamicibacter_sp._S1_bc1__testmultiplegenomes.RAST.CDS.1792

15. Acetaldehyde:NAD+ oxidoreductase, EC 1.2.1.3, 1.2.1.5
   H2O + NAD + Acetaldehyde -> NADH + Acetate + 2 H+  (cytosol_0)
   Genes: Glutamicibacter_sp._S1_bc1__testmultiplegenomes.RAST.CDS.2584 or Glutamicibacter_sp._S1_bc1__testmultiplegenomes.RAST.CDS.1784 or Glutamicibacter_sp._S1_bc1__testmultiplegenomes.RAST.CDS.2120 or Glutamicibacter_sp._S1_bc1__testmultiplegenomes.RAST.CDS.1389 or Glutamicibacter_sp._S1_bc1__testmultiplegenomes.RAST.CDS.2721 or Glutamicibacter_sp._S1_bc1__testmultiplegenomes.RAST.CDS.2722 or Glutamicibacter_sp._S1_bc1__testmultiplegenomes.RAST.CDS.2121 or Glutamicibacter_sp._S1_bc1__testmultiplegenomes.RAST.CDS.2042 or Glutamicibacter_sp._S1_bc1__testmultiplegenomes.RAST.CDS.1034

16. Acetate:CoA ligase (AMP-forming), EC 6.2.1.1
   ATP + CoA + Acetate -> PPi + AMP + Acetyl-CoA + H+  (cytosol_0)
   Genes: Glutamicibacter_sp._S1_bc1__testmultiplegenomes.RAST.CDS.931 or Glutamicibacter_sp._S1_bc1__testmultiplegenomes.RAST.CDS.3623 or Glutamicibacter_sp._S1_bc1__testmultiplegenomes.RAST.CDS.2253 or Glutamicibacter_sp._S1_bc1__testmultiplegenomes.RAST.CDS.3263 or Glutamicibacter_sp._S1_bc1__testmultiplegenomes.RAST.CDS.3632

17. alpha-D-Glucose 1-phosphate 1,6-phosphomutase, EC 5.4.2.2, 5.4.2.5
   Glucose-1-phosphate <-> D-glucose-6-phosphate  (cytosol_0)
   Genes: Glutamicibacter_sp._S1_bc1__testmultiplegenomes.RAST.CDS.2044